RB1 - Phosphate (Retinoblastoma-associated protein, Rb1, UniProt Q4VA62)

Organism: Mus musculus
Cofactors: Phosphate

Function
Key regulator of entry into cell division that acts as a tumor suppressor. Promotes G0-G1 transition when phosphorylated by CDK3/cyclin-C. Acts as a transcription repressor of E2F1 target genes. The underphosphorylated, active form of RB1 interacts with E2F1 and represses its transcription activity, leading to cell cycle arrest. Directly involved in heterochromatin formation by maintaining overall chromatin structure and, in particular, that of constitutive heterochromatin by stabilizing histone methylation. Recruits and targets histone methyltransferases SUV39H1, KMT5B and KMT5C, leading to epigenetic transcriptional repression. Controls histone H4 'Lys-20' trimethylation. Inhibits the intrinsic kinase activity of TAF1. Mediates transcriptional repression by SMARCA4/BRG1 by recruiting a histone deacetylase (HDAC) complex to the c-FOS promoter. In resting neurons, transcription of the c-FOS promoter is inhibited by BRG1-dependent recruitment of a phospho-RB1-HDAC1 repressor complex. Upon calcium influx, RB1 is dephosphorylated by calcineurin, which leads to release of the repressor complex (By similarity).

Regulation
Retinoblastoma-associated protein activates (+) RB1 - Phosphate
G1/S-specific cyclin-D1 activates (+) RB1 - Phosphate